RACK1
Organism: Homo sapiens
Evidence: text mining, prediction, high-throughput screens or automatic expansion of pathway diagrams; not curated as such by hand
Identifier: P63244
Protein name: Small ribosomal subunit protein RACK1

Text-mined or predicted regulation:
EGF (Pro-epidermal growth factor) acts on RACK1 [REACH; PMID 23652203]
AR (Androgen receptor) induces transcription of RACK1 [ExTRI; PMID 12958311, 17108144]
REL (Proto-oncogene c-Rel) induces transcription of RACK1 [ExTRI; PMID 23905995]
Transcription factors without a cited paper, each regulates transcription of RACK1: ARID2, ATF2, SIX5, SMAD5, ZC3H8 [ReMap, DoRothEA confidence D]; BCL3, MYC, TAF1, YY1 [ENCODE-proximal]; CEBPA, CTCF, EGR1, ETS1, FOS, STAT1, TFAP2C, VDR [PAZAR, DoRothEA confidence D]
Phosphorylation at Tyr52 by EGF [REACH; PMID 23652203]; RACK1 [REACH; PMID 23652203]
Phosphorylation at Tyr194 by JAK1 [Li2012]